Arginine and proline metabolism - Mucilaginibacter daejeonensis
KEGG pathway mdj00330
Organism: Mucilaginibacter daejeonensis (Prokaryotes > Bacteria > Bacteroidota > Mucilaginibacter)
Projected from a reference pathway through KEGG orthologs, so not all of it need apply to this organism.
Class: Metabolism > Amino acid metabolism

Proline metabolism (module M00972, complete in this genome):
Step 1: L-Ornithine <=> L-Glutamate 5-semialdehyde. L-Ornithine + 2-Oxoglutarate <=> L-Glutamate 5-semialdehyde + L-Glutamate (R00667, EC 2.6.1.13). Catalysed by ornithine--oxo-acid transaminase: rocD (LLH06_15285).
Step 2: L-Glutamate 5-semialdehyde <=> (S)-1-Pyrroline-5-carboxylate. L-Glutamate 5-semialdehyde <=> (S)-1-Pyrroline-5-carboxylate + H2O (R03314). Non-enzymatic.
Step 3: (S)-1-Pyrroline-5-carboxylate <=> L-Proline. L-Proline + NAD+ <=> (S)-1-Pyrroline-5-carboxylate + NADH + H+ (R01248, EC 1.5.1.2). Catalysed by pyrroline-5-carboxylate reductase: proC (LLH06_11260). Alternatively: L-Proline + NADP+ <=> (S)-1-Pyrroline-5-carboxylate + NADPH + H+ (R01251, EC 1.5.1.2). Catalysed by pyrroline-5-carboxylate reductase: proC.
Step 4: L-Proline => (S)-1-Pyrroline-5-carboxylate. L-Proline + Quinone <=> (S)-1-Pyrroline-5-carboxylate + Hydroquinone (R01253, EC 1.5.5.2). Catalysed by proline dehydrogenase: LLH06_11430.

Proline biosynthesis, glutamate => proline (module M00015, complete in this genome):
Step 1: L-Glutamate => L-Glutamyl 5-phosphate. ATP + L-Glutamate <=> ADP + L-Glutamyl 5-phosphate (R00239, EC 2.7.2.11). Catalysed by glutamate 5-kinase: proB (LLH06_03960).
Step 2: L-Glutamyl 5-phosphate => L-Glutamate 5-semialdehyde. L-Glutamate 5-semialdehyde + Orthophosphate + NADP+ <=> L-Glutamyl 5-phosphate + NADPH + H+ (R03313, EC 1.2.1.41). Catalysed by glutamate-5-semialdehyde dehydrogenase: LLH06_03955.
Step 3: L-Glutamate 5-semialdehyde <=> (S)-1-Pyrroline-5-carboxylate. L-Glutamate 5-semialdehyde <=> (S)-1-Pyrroline-5-carboxylate + H2O (R03314). Non-enzymatic.
Step 4: (S)-1-Pyrroline-5-carboxylate <=> L-Proline. Reaction R01251 (proC), as in step 3 of module M00972.

Polyamine biosynthesis, arginine => agmatine => putrescine => spermidine (module M00133, partly present):
Step 1: L-Arginine => Agmatine. L-Arginine <=> Agmatine + CO2 (R00566, EC 4.1.1.19). Catalysed by arginine decarboxylase: LLH06_13755.
Step 2: Agmatine => Putrescine. Reaction R01157. No gene is listed for this step.
Step 3: New starting compound: S-Adenosyl-L-methionine => S-Adenosylmethioninamine. S-Adenosyl-L-methionine + H+ <=> S-Adenosylmethioninamine + CO2 (R00178, EC 4.1.1.50). Catalysed by S-adenosylmethionine decarboxylase: LLH06_07745.
Step 4: S-Adenosylmethioninamine + Putrescine => Spermidine. S-Adenosylmethioninamine + Putrescine <=> 5'-Methylthioadenosine + Spermidine (R01920, EC 2.5.1.16). Catalysed by spermidine synthase: LLH06_07730.

Further reactions:
* L-Glutamate 5-semialdehyde => L-Glutamate. L-Glutamate 5-semialdehyde + NADP+ + H2O <=> L-Glutamate + NADPH + H+ (R13148, EC 1.2.1.88). Catalysed by 1-pyrroline-5-carboxylate dehydrogenase: pruA (LLH06_16550).
* Agmatine => N-Carbamoylputrescine. Agmatine + H2O <=> N-Carbamoylputrescine + Ammonia (R01416, EC 3.5.3.12). Catalysed by agmatine deiminase: LLH06_17160.
* N-Carbamoylputrescine => Putrescine. N-Carbamoylputrescine + H2O <=> Putrescine + CO2 + Ammonia (R01152, EC 3.5.1.53). Catalysed by N-carbamoylputrescine amidase: LLH06_17165.
* L-Glutamate 5-semialdehyde => L-Glutamate. L-Glutamate 5-semialdehyde + NAD+ + H2O <=> L-Glutamate + NADH + H+ (R00245, EC 1.2.1.88). Catalysed by 1-pyrroline-5-carboxylate dehydrogenase: pruA.
* (S)-1-Pyrroline-5-carboxylate => L-Glutamate. (S)-1-Pyrroline-5-carboxylate + NAD+ + 2 H2O <=> L-Glutamate + NADH + H+ (R00707, EC 1.2.1.88). Catalysed by 1-pyrroline-5-carboxylate dehydrogenase: pruA.
* L-1-Pyrroline-3-hydroxy-5-carboxylate => Hydroxyproline. Hydroxyproline + NAD+ <=> L-1-Pyrroline-3-hydroxy-5-carboxylate + NADH + H+ (R03291, EC 1.5.1.2). Catalysed by pyrroline-5-carboxylate reductase: proC.
* L-1-Pyrroline-3-hydroxy-5-carboxylate => Hydroxyproline. Hydroxyproline + NADP+ <=> L-1-Pyrroline-3-hydroxy-5-carboxylate + NADPH + H+ (R03293, EC 1.5.1.2). Catalysed by pyrroline-5-carboxylate reductase: proC.
* L-4-Hydroxyglutamate semialdehyde => L-erythro-4-Hydroxyglutamate. L-erythro-4-Hydroxyglutamate + NADH + H+ <=> L-4-Hydroxyglutamate semialdehyde + NAD+ + H2O (R05051, EC 1.2.1.88). Catalysed by 1-pyrroline-5-carboxylate dehydrogenase: pruA.
* L-erythro-4-Hydroxyglutamate => (4R)-4-Hydroxy-2-oxoglutarate. L-erythro-4-Hydroxyglutamate + 2-Oxoglutarate <=> (4R)-4-Hydroxy-2-oxoglutarate + L-Glutamate (R05052, EC 2.6.1.1). Catalysed by aspartate aminotransferase: LLH06_13985, LLH06_01755, LLH06_06905.
* L-1-Pyrroline-3-hydroxy-5-carboxylate => L-erythro-4-Hydroxyglutamate. L-1-Pyrroline-3-hydroxy-5-carboxylate + NAD+ + 2 H2O <=> L-erythro-4-Hydroxyglutamate + NADH + H+ (R04444, EC 1.2.1.88). Catalysed by 1-pyrroline-5-carboxylate dehydrogenase: pruA.
* L-1-Pyrroline-3-hydroxy-5-carboxylate => L-erythro-4-Hydroxyglutamate. L-1-Pyrroline-3-hydroxy-5-carboxylate + NADP+ + 2 H2O <=> L-erythro-4-Hydroxyglutamate + NADPH + H+ (R04445, EC 1.2.1.88). Catalysed by 1-pyrroline-5-carboxylate dehydrogenase: pruA.

Modules complete in this genome:
* Proline biosynthesis, glutamate => proline (M00015)
* Proline degradation, proline => glutamate (M00970)
* Proline metabolism (M00972)
